Transport, Outer Membrane in Gulosibacter molinativorax DSM 13485
Subsystem of EMBL GEMs Gulosibacter molinativorax DSM 13485, a genome-scale metabolic model of Gulosibacter molinativorax DSM 13485. It holds 10 reactions.
The model file names no subsystems; reactions are grouped by the subsystem or pathway that their identifiers have in BiGG, VMH, KEGG or MetaCyc, so a group may be only a fragment of its pathway.

reaction | equation | compartment | EC | gene rule | PMID
3OXOADPt LPAREN ex RPAREN | 3-Oxoadipate [extracellular space] <-> 3-Oxoadipate [periplasm] | several | - | - | -
4-hydroxybenzaldehyde transport via diffusion (extracellular to periplasm) | 4-Hydroxybenzaldehyde [extracellular space] <-> 4-Hydroxybenzaldehyde [periplasm] | several | - | - | -
Arsenate transporter (extracellular to periplasm) | Arsenate [extracellular space] <-> Arsenate [periplasm] | several | - | - | -
Catechol transport via diffusion  extracellular to periplasm | Catechol [extracellular space] <-> Catechol [periplasm] | several | - | - | -
Fe-enterobactin transport via ton system (extracellular) | Fe-enterobactin [extracellular space] + H+ [periplasm] -> H+ [cytosol] + Fe-enterobactin [periplasm] | several | - | - | -
4-hydroxyphenylacetate transport via diffusion (extracellular to periplasm) | 4-Hydroxyphenylacetate [extracellular space] <-> 4-Hydroxyphenylacetate [periplasm] | several | - | - | -
Protoheme transport irreversible out via diffusion (periplasm to extracellular) | Protoheme [periplasm] -> Protoheme [extracellular space] | several | - | - | -
Salmochelin S4 Fe III transport via ton system extracellular | H+ [periplasm] + Salmochelin-S4-Fe-III [extracellular space] -> H+ [cytosol] + Salmochelin-S4-Fe-III [periplasm] | several | - | - | -
Vanillin transport via diffusion  extracellular to periplasm | Vanillin [extracellular space] <-> Vanillin [periplasm] | several | - | - | -
Vanillate transport via diffusion  extracellular to periplasm | Vanillate [extracellular space] <-> Vanillate [periplasm] | several | - | - | -